# PPP2R5A
Organism: Homo sapiens

Predicted complexes listed under this subunit:
PPP2R5A, DEPP1 [hu.MAP3]
PPP2R5A, PPP2R5E [hu.MAP]
PPP2R5A, C1orf21, DEPP1 [hu.MAP3]
PPP2R5A, ARHGEF2, DEPP1 [hu.MAP3]
WNT3, WNT3A, PPP2R5A [hu.MAP, hu.MAP2]
WNT3, WNT3A, PPP2R5A, PPP2R5B [hu.MAP2]
FAM13A, PPP2R5A, C1orf21, DEPP1 [hu.MAP3]
PPP2R5A, ARHGEF2, C1orf21, DEPP1 [hu.MAP3]
WNT3, WNT3A, PPP2R5A, PPP2R5B, FAM43A [hu.MAP2]
CCNG1, PPP2R5A, PPP2R5E, SGO1, C1orf21 [hu.MAP3]
CCNG1, PPP2R5C, PPP2R5A, PPP2R5E, C1orf21 [hu.MAP3]
WNT3, WNT3A, PPP2R5C, PPP2R5A, PPP2R5B, PPP2R5E, FAM43A [hu.MAP2]
WNT3, WNT3A, PPP2R5C, PPP2R5A, PPP2R5B, PPP2R5E, FAM43A, PRR14 [hu.MAP2]